Pathway: Amino sugar and nucleotide sugar metabolism - Deinococcus radiophilus
KEGG pathway drd00520
Organism: Deinococcus radiophilus (Prokaryotes > Bacteria > Deinococcota > Deinococcus)
Projected from a reference pathway through KEGG orthologs, so not all of it need apply to this organism.
Class: Metabolism > Glycan biosynthesis and metabolism

[UDP-MurNAc biosynthesis, Fru-6P => UDP-MurNAc (module M00995, complete in this genome)]
1) D-Fructose 6-phosphate => D-Glucosamine 6-phosphate. L-Glutamine + D-Fructose 6-phosphate <=> L-Glutamate + D-Glucosamine 6-phosphate (R00768, EC 2.6.1.16). Catalysed by glutamine---fructose-6-phosphate transaminase (isomerizing): glmS (LMT64_08395), LMT64_11075.
2) D-Glucosamine 6-phosphate <=> alpha-D-Glucosamine 1-phosphate. alpha-D-Glucosamine 1-phosphate <=> D-Glucosamine 6-phosphate (R02060, EC 5.4.2.10). Catalysed by phosphoglucosamine mutase: glmM (LMT64_03665).
3) alpha-D-Glucosamine 1-phosphate => N-Acetyl-alpha-D-glucosamine 1-phosphate. Acetyl-CoA + alpha-D-Glucosamine 1-phosphate <=> CoA + N-Acetyl-alpha-D-glucosamine 1-phosphate (R05332, EC 2.3.1.157). Catalysed by bifunctional UDP-N-acetylglucosamine pyrophosphorylase / glucosamine-1-phosphate N-acetyltransferase: glmU (LMT64_02170).
4) N-Acetyl-alpha-D-glucosamine 1-phosphate => UDP-N-acetyl-alpha-D-glucosamine. UTP + N-Acetyl-alpha-D-glucosamine 1-phosphate <=> Diphosphate + UDP-N-acetyl-alpha-D-glucosamine (R00416, EC 2.7.7.23). Catalysed by bifunctional UDP-N-acetylglucosamine pyrophosphorylase / glucosamine-1-phosphate N-acetyltransferase: glmU.
5) UDP-N-acetyl-alpha-D-glucosamine => UDP-N-acetyl-3-(1-carboxyvinyl)-D-glucosamine. Phosphoenolpyruvate + UDP-N-acetyl-alpha-D-glucosamine <=> UDP-N-acetyl-3-(1-carboxyvinyl)-D-glucosamine + Orthophosphate (R00660, EC 2.5.1.7). Catalysed by UDP-N-acetylglucosamine 1-carboxyvinyltransferase: murA (LMT64_03050).
6) UDP-N-acetyl-3-(1-carboxyvinyl)-D-glucosamine => UDP-N-acetylmuramate. UDP-N-acetylmuramate + NAD+ <=> UDP-N-acetyl-3-(1-carboxyvinyl)-D-glucosamine + NADH + H+ (R03191, EC 1.3.1.98). Catalysed by UDP-N-acetylmuramate dehydrogenase: LMT64_08360. Alternatively: UDP-N-acetylmuramate + NADP+ <=> UDP-N-acetyl-3-(1-carboxyvinyl)-D-glucosamine + NADPH + H+ (R03192, EC 1.3.1.98). Catalysed by UDP-N-acetylmuramate dehydrogenase: LMT64_08360.

[UDP-Galf biosynthesis, UDP-Glc => UDP-Galf (module M01004, complete in this genome)]
1) UDP-glucose <=> UDP-alpha-D-galactose (R00291, EC 5.1.3.2). Catalysed by UDP-glucose 4-epimerase: galE (LMT64_10185), galE (LMT64_12850).
2) UDP-alpha-D-galactose <=> UDP-alpha-D-galactofuranose (R00505, EC 5.4.99.9). Catalysed by UDP-galactopyranose mutase: glf (LMT64_12565).

[UDP-Glc biosynthesis, Glc => UDP-Glc (module M00549, partly present)]
1) alpha-D-Glucose => alpha-D-Glucose 6-phosphate. Polyphosphate + alpha-D-Glucose <=> Polyphosphate + alpha-D-Glucose 6-phosphate (R02189, EC 2.7.1.63). Catalysed by polyphosphate glucokinase: LMT64_05945.
2) alpha-D-Glucose 6-phosphate <=> D-Glucose 1-phosphate. D-Glucose 1-phosphate <=> alpha-D-Glucose 6-phosphate (R00959, EC 5.4.2.2). Catalysed by phosphoglucomutase: pgm (LMT64_01650).
3) D-Glucose 1-phosphate <=> UDP-glucose. Reaction R00289. No gene is listed for this step.

[Further reactions]
* UDP-N-acetyl-alpha-D-glucosamine <=> UDP-N-acetyl-D-mannosamine (R00420, EC 5.1.3.14). Catalysed by UDP-N-acetylglucosamine 2-epimerase (non-hydrolysing): wecB (LMT64_04140).
* N-Acetyl-D-glucosamine 6-phosphate => D-Glucosamine 6-phosphate. N-Acetyl-D-glucosamine 6-phosphate + H2O <=> D-Glucosamine 6-phosphate + Acetate (R02059, EC 3.5.1.25). Catalysed by N-acetylglucosamine-6-phosphate deacetylase: nagA (LMT64_11070).
* alpha-D-Glucose 6-phosphate <=> beta-D-Fructose 6-phosphate (R02740, EC 5.3.1.9). Catalysed by glucose-6-phosphate isomerase: pgi (LMT64_03775).
* alpha-D-Glucose 6-phosphate <=> D-Fructose 6-phosphate (R13199, EC 5.3.1.9). Catalysed by glucose-6-phosphate isomerase: pgi.
* D-Glucose 1-phosphate <=> ADP-glucose. ATP + D-Glucose 1-phosphate <=> Diphosphate + ADP-glucose (R00948, EC 2.7.7.27). Catalysed by glucose-1-phosphate adenylyltransferase: glgC (LMT64_02815), LMT64_09010.
* D-Glucose 1-phosphate => dTDP-glucose. dTTP + D-Glucose 1-phosphate <=> Diphosphate + dTDP-glucose (R02328, EC 2.7.7.24). Catalysed by glucose-1-phosphate thymidylyltransferase: LMT64_09450.
* UDP-L-arabinose <=> UDP-L-arabinofuranose (R09009, EC 5.4.99.9). Catalysed by UDP-galactopyranose mutase: glf.
* D-Glucose => alpha-D-Glucose 6-phosphate. Protein N(pi)-phospho-L-histidine + D-Glucose <=> Protein histidine + alpha-D-Glucose 6-phosphate (R02738, EC 2.7.1.199). Catalysed by glucose PTS system EIICBA or EIICB component: ptsG (LMT64_12170).

[Modules complete in this genome]
* UDP-GlcNAc biosynthesis, prokaryotes, Fru-6P => UDP-GlcNAc (M00909)
* UDP-MurNAc biosynthesis, Fru-6P => UDP-MurNAc (M00995)
* UDP-Galf biosynthesis, UDP-Glc => UDP-Galf (M01004)
